Pathway: Benzoate degradation - Pedobacter steynii
KEGG pathway psty00362
Organism: Pedobacter steynii (Prokaryotes > Bacteria > Bacteroidota > Pedobacter)
Derived from the reference map by orthology, which does not show that the pathway is active here.
Class: Metabolism > Xenobiotics biodegradation and metabolism

## Reactions
Cyclohexane-1-carboxylate => trans-4-Hydroxycyclohexanecarboxylate. Cyclohexane-1-carboxylate + 2 Reduced ferredoxin + Oxygen + 2 H+ <=> trans-4-Hydroxycyclohexanecarboxylate + 2 Oxidized ferredoxin + H2O (R13327, EC 1.14.15.40). Catalysed by ferredoxin, 2Fe-2S: BFS30_14755, BFS30_06210.
2-Hydroxymuconate <=> gamma-Oxalocrotonate (R03966, EC 5.3.2.6). Catalysed by 4-oxalocrotonate tautomerase: BFS30_03085.
3-Oxoadipyl-CoA => Succinyl-CoA + Acetyl-CoA. Succinyl-CoA + Acetyl-CoA <=> CoA + 3-Oxoadipyl-CoA (R00829, EC 2.3.1.16). Catalysed by acetyl-CoA acyltransferase: BFS30_07575.
3-Hydroxypimeloyl-CoA => 3-Oxopimeloyl-CoA. 3-Hydroxypimeloyl-CoA + NAD+ <=> 3-Oxopimeloyl-CoA + NADH + H+ (R05305, EC 1.1.1.35). Catalysed by 3-hydroxyacyl-CoA dehydrogenase: BFS30_07570.
3-Oxopimeloyl-CoA => Glutaryl-CoA. 3-Oxopimeloyl-CoA + CoA <=> Glutaryl-CoA + Acetyl-CoA (R05586, EC 2.3.1.16). Catalysed by acetyl-CoA acyltransferase: BFS30_07575.
Glutaryl-CoA => Crotonoyl-CoA. Glutaryl-CoA + Electron-transferring flavoprotein <=> Crotonoyl-CoA + Reduced electron-transferring flavoprotein + CO2 (R02488, EC 1.3.8.6). Catalysed by glutaryl-CoA dehydrogenase: BFS30_20355, BFS30_04180.
(S)-3-Hydroxybutanoyl-CoA => Acetoacetyl-CoA. (S)-3-Hydroxybutanoyl-CoA + NADP+ <=> Acetoacetyl-CoA + NADPH + H+ (R01976, EC 1.1.1.157). Catalysed by 3-hydroxybutyryl-CoA dehydrogenase: BFS30_26425.
Acetoacetyl-CoA => Acetyl-CoA. 2 Acetyl-CoA <=> CoA + Acetoacetyl-CoA (R00238, EC 2.3.1.16, 2.3.1.9). Catalysed by acetyl-CoA C-acetyltransferase: BFS30_17770; acetyl-CoA acyltransferase: BFS30_07575.
